Pathway: O-Antigen nucleotide sugar biosynthesis - Microlunatus elymi
KEGG pathway mik00541
Organism: Microlunatus elymi (Prokaryotes > Bacteria > Actinomycetota > Microlunatus)
Derived from the reference map by orthology, which does not show that the pathway is active here.
Only part of this genome's gene assignments is listed here.
Class: Metabolism > Glycan biosynthesis and metabolism

dTDP-L-Rha biosynthesis, Glc-1P => dTDP-L-Rha (module M00793, complete in this genome):
Step 1: D-Glucose 1-phosphate => dTDP-glucose. dTTP + D-Glucose 1-phosphate <=> Diphosphate + dTDP-glucose (R02328, EC 2.7.7.24). Catalysed by glucose-1-phosphate thymidylyltransferase: rfbA (FOE78_22555).
Step 2: dTDP-glucose => dTDP-4-oxo-6-deoxy-D-glucose. dTDP-glucose <=> dTDP-4-oxo-6-deoxy-D-glucose + H2O (R06513, EC 4.2.1.46). Catalysed by dTDP-glucose 4,6-dehydratase: rfbB (FOE78_22550).
Step 3: dTDP-4-oxo-6-deoxy-D-glucose => dTDP-4-dehydro-beta-L-rhamnose. Reaction R06514.
Step 4: dTDP-4-dehydro-beta-L-rhamnose => dTDP-L-rhamnose. Reaction R02777.

Further reactions:
N-Acetyl-alpha-D-glucosamine 1-phosphate => UDP-N-acetyl-alpha-D-glucosamine. UTP + N-Acetyl-alpha-D-glucosamine 1-phosphate <=> Diphosphate + UDP-N-acetyl-alpha-D-glucosamine (R00416, EC 2.7.7.23). Catalysed by bifunctional UDP-N-acetylglucosamine pyrophosphorylase / glucosamine-1-phosphate N-acetyltransferase: glmU (FOE78_20420).

Modules complete in this genome:
dTDP-L-Rha biosynthesis, Glc-1P => dTDP-L-Rha (M00793)
